MapMan bin: Photosynthesis > photophosphorylation > chlororespiration > NADH dehydrogenase-like (NDH) complex > subcomplex A
Species: Miscanthus sinensis
Database: MapMan bin assignment (PLAZA 5.0)
Identifier: 1.1.8.1.2
Parent bin: Photosynthesis > photophosphorylation > chlororespiration > NADH dehydrogenase-like (NDH) complex
Child terms with annotated genes: Photosynthesis > photophosphorylation > chlororespiration > NADH dehydrogenase-like (NDH) complex > subcomplex A > component NdhL (2); Photosynthesis > photophosphorylation > chlororespiration > NADH dehydrogenase-like (NDH) complex > subcomplex A > component NdhM (2); Photosynthesis > photophosphorylation > chlororespiration > NADH dehydrogenase-like (NDH) complex > subcomplex A > component NdhN (2); Photosynthesis > photophosphorylation > chlororespiration > NADH dehydrogenase-like (NDH) complex > subcomplex A > component NdhO (2)

Photosynthesis > photophosphorylation > chlororespiration > NADH dehydrogenase-like (NDH) complex > subcomplex A > component NdhL (2):
Misin03G163900 Misin04G192800

Photosynthesis > photophosphorylation > chlororespiration > NADH dehydrogenase-like (NDH) complex > subcomplex A > component NdhM (2):
- Misin11G158000
- Misin12G166400

Photosynthesis > photophosphorylation > chlororespiration > NADH dehydrogenase-like (NDH) complex > subcomplex A > component NdhN (2):
Misin05G353500, Misin06G348400

Photosynthesis > photophosphorylation > chlororespiration > NADH dehydrogenase-like (NDH) complex > subcomplex A > component NdhO (2):
Misin05G386700, Misin06G393800
